Organism: Spirodela polyrhiza
Source: SpirodelaCyc enzyme list, placed on PMN pathways by enzyme name (computationally predicted pathway/genome database)

Reactions in order:
1. 1-18:1-2-16:0-monogalactosyldiacylglycerol + dioxygen + 2 reduced ferredoxin [iron-sulfur] cluster + 2 H+ => 1-18:2-2-16:0-monogalactosyldiacylglycerol + 2 H2O + 2 oxidized ferredoxin [iron-sulfur] cluster (EC 1.14.19.23)
   no enzyme is linked to this step in the database
2. 1-18:2-2-16:0-monogalactosyldiacylglycerol + dioxygen + 2 reduced ferredoxin [iron-sulfur] cluster + 2 H+ => 1-18:3-2-16:0-monogalactosyldiacylglycerol + 2 H2O + 2 oxidized ferredoxin [iron-sulfur] cluster (EC 1.14.19.35)
   no enzyme is linked to this step in the database
3. 1-18:3-2-16:0-monogalactosyldiacylglycerol + dioxygen + 2 reduced ferredoxin [iron-sulfur] cluster + 2 H+ => 1-18:3-2-16:1-monogalactosyldiacylglycerol + 2 H2O + 2 oxidized ferredoxin [iron-sulfur] cluster (EC 1.14.19.42)
   enzyme: 1-18:3-2-16:0-monogalactosyldiacylglycerol desaturase, encoded by SPIPO21G0000200
4. 1-18:2-2-16:0-monogalactosyldiacylglycerol + dioxygen + 2 reduced ferredoxin [iron-sulfur] cluster + 2 H+ => 1-18:2-2-16:1-monogalactosyldiacylglycerol + 2 H2O + 2 oxidized ferredoxin [iron-sulfur] cluster (EC 1.14.19.42)
   enzyme: 1-18:2-2-16:0-monogalactosyldiacylglycerol desaturase, encoded by SPIPO21G0000200
   follows step 1
5. 1-18:1-2-16:0-monogalactosyldiacylglycerol + dioxygen + 2 reduced ferredoxin [iron-sulfur] cluster + 2 H+ => 1-18:1-2-16:1-monogalactosyldiacylglycerol + 2 H2O + 2 oxidized ferredoxin [iron-sulfur] cluster (EC 1.14.19.42)
   enzyme: 1-18:1-2-16:0-monogalactosyldiacylglycerol desaturase, encoded by SPIPO21G0000200
6. 1-18:1-2-16:1-monogalactosyldiacylglycerol + dioxygen + 2 reduced ferredoxin [iron-sulfur] cluster + 2 H+ => 1-18:2-2-16:1-monogalactosyldiacylglycerol + 2 H2O + 2 oxidized ferredoxin [iron-sulfur] cluster (EC 1.14.19.23)
   no enzyme is linked to this step in the database
7. 1-18:2-2-16:1-monogalactosyldiacylglycerol + dioxygen + 2 reduced ferredoxin [iron-sulfur] cluster + 2 H+ => 1-18:3-2-16:1-monogalactosyldiacylglycerol + 2 H2O + 2 oxidized ferredoxin [iron-sulfur] cluster (EC 1.14.19.35)
   no enzyme is linked to this step in the database
   follows step 4
8. 1-18:3-2-16:1-monogalactosyldiacylglycerol + dioxygen + 2 reduced ferredoxin [iron-sulfur] cluster + 2 H+ => 1-18:3-2-16:2-monogalactosyldiacylglycerol + 2 H2O + 2 oxidized ferredoxin [iron-sulfur] cluster (EC 1.14.19.23)
   no enzyme is linked to this step in the database
   follows step 3
9. 1-18:1-2-16:1-monogalactosyldiacylglycerol + dioxygen + 2 reduced ferredoxin [iron-sulfur] cluster + 2 H+ => 1-18:1-2-16:2-monogalactosyldiacylglycerol + 2 H2O + 2 oxidized ferredoxin [iron-sulfur] cluster (EC 1.14.19.23)
   no enzyme is linked to this step in the database
   follows step 5
10. 1-18:1-2-16:2-monogalactosyldiacylglycerol + dioxygen + 2 reduced ferredoxin [iron-sulfur] cluster + 2 H+ => 1-18:2-2-16:2-monogalactosyldiacylglycerol + 2 H2O + 2 oxidized ferredoxin [iron-sulfur] cluster (EC 1.14.19.23)
   no enzyme is linked to this step in the database
11. 1-18:2-2-16:2-monogalactosyldiacylglycerol + dioxygen + 2 reduced ferredoxin [iron-sulfur] cluster + 2 H+ => 1-18:3-2-16:2-monogalactosyldiacylglycerol + 2 H2O + 2 oxidized ferredoxin [iron-sulfur] cluster (EC 1.14.19.35)
   no enzyme is linked to this step in the database
12. 1-18:3-2-16:2-monogalactosyldiacylglycerol + dioxygen + 2 reduced ferredoxin [iron-sulfur] cluster + 2 H+ => 1-18:3-2-16:3-monogalactosyldiacylglycerol + 2 H2O + 2 oxidized ferredoxin [iron-sulfur] cluster (EC 1.14.19.35)
   no enzyme is linked to this step in the database
   follows step 8
13. 1-18:1-2-16:2-monogalactosyldiacylglycerol + dioxygen + 2 reduced ferredoxin [iron-sulfur] cluster + 2 H+ => 1-18:1-2-16:3-monogalactosyldiacylglycerol + 2 H2O + 2 oxidized ferredoxin [iron-sulfur] cluster (EC 1.14.19.35)
   no enzyme is linked to this step in the database
   follows step 9
14. 1-18:1-2-16:3-monogalactosyldiacylglycerol + dioxygen + 2 reduced ferredoxin [iron-sulfur] cluster + 2 H+ => 1-18:2-2-16:3-monogalactosyldiacylglycerol + 2 H2O + 2 oxidized ferredoxin [iron-sulfur] cluster (EC 1.14.19.23)
   no enzyme is linked to this step in the database
15. 1-18:2-2-16:1-monogalactosyldiacylglycerol + dioxygen + 2 reduced ferredoxin [iron-sulfur] cluster + 2 H+ => 1-18:2-2-16:2-monogalactosyldiacylglycerol + 2 H2O + 2 oxidized ferredoxin [iron-sulfur] cluster (EC 1.14.19.23)
   no enzyme is linked to this step in the database
   follows step 4
16. 1-18:2-2-16:2-monogalactosyldiacylglycerol + dioxygen + 2 reduced ferredoxin [iron-sulfur] cluster + 2 H+ => 1-18:2-2-16:3-monogalactosyldiacylglycerol + 2 H2O + 2 oxidized ferredoxin [iron-sulfur] cluster (EC 1.14.19.35)
   no enzyme is linked to this step in the database
   follows step 10
17. 1-18:2-2-16:3-monogalactosyldiacylglycerol + dioxygen + 2 reduced ferredoxin [iron-sulfur] cluster + 2 H+ => 1-18:3-2-16:3-monogalactosyldiacylglycerol + 2 H2O + 2 oxidized ferredoxin [iron-sulfur] cluster (EC 1.14.19.35)
   no enzyme is linked to this step in the database
   follows step 14
18. 1-18:2-2-18:2-monogalactosyldiacylglycerol + dioxygen + 2 reduced ferredoxin [iron-sulfur] cluster + 2 H+ => 1-18:3-2-18:2-monogalactosyldiacylglycerol + 2 H2O + 2 oxidized ferredoxin [iron-sulfur] cluster (EC 1.14.19.35)
   no enzyme is linked to this step in the database
19. 1-18:3-2-18:2-monogalactosyldiacylglycerol + dioxygen + 2 reduced ferredoxin [iron-sulfur] cluster + 2 H+ => 1-18:3-2-18:3-monogalactosyldiacylglycerol + 2 H2O + 2 oxidized ferredoxin [iron-sulfur] cluster (EC 1.14.99.35)
   no enzyme is linked to this step in the database
20. 1-18:2-2-18:2-monogalactosyldiacylglycerol + dioxygen + 2 reduced ferredoxin [iron-sulfur] cluster + 2 H+ => 1-18:2-2-18:3-monogalactosyldiacylglycerol + 2 H2O + 2 oxidized ferredoxin [iron-sulfur] cluster (EC 1.14.19.35)
   no enzyme is linked to this step in the database
21. 1-18:2-2-18:3-monogalactosyldiacylglycerol + dioxygen + 2 reduced ferredoxin [iron-sulfur] cluster + 2 H+ => 1-18:3-2-18:3-monogalactosyldiacylglycerol + 2 H2O + 2 oxidized ferredoxin [iron-sulfur] cluster (EC 1.14.19.35)
   no enzyme is linked to this step in the database
22. 1-18:1-2-16:0-digalactosyldiacylglycerol + dioxygen + 2 reduced ferredoxin [iron-sulfur] cluster + 2 H+ => 1-18:2-2-16:0-digalactosyldiacylglycerol + 2 H2O + 2 oxidized ferredoxin [iron-sulfur] cluster (EC 1.14.19.23)
   no enzyme is linked to this step in the database
23. 1-18:2-2-16:0-digalactosyldiacylglycerol + dioxygen + a reduced two electron carrier => 1-18:3-2-16:0-digalactosyldiacylglycerol + 2 H2O + an oxidized electron carrier (EC 1.14.19.35)
   no enzyme is linked to this step in the database
24. 1-18:2-2-18:2-digalactosyldiacylglycerol + dioxygen + 2 reduced ferredoxin [iron-sulfur] cluster + 2 H+ => 1-18:2-2-18:3-digalactosyldiacylglycerol + 2 H2O + 2 oxidized ferredoxin [iron-sulfur] cluster (EC 1.14.19.35)
   no enzyme is linked to this step in the database
25. 1-18:2-2-18:3-digalactosyldiacylglycerol + dioxygen + 2 reduced ferredoxin [iron-sulfur] cluster + 2 H+ => 1-18:3-2-18:3-digalactosyldiacylglycerol + 2 H2O + 2 oxidized ferredoxin [iron-sulfur] cluster (EC 1.14.19.35)
   no enzyme is linked to this step in the database
26. 1-18:2-2-18:2-digalactosyldiacylglycerol + dioxygen + 2 reduced ferredoxin [iron-sulfur] cluster + 2 H+ => 1-18:3-2-18:2-digalactosyldiacylglycerol + 2 H2O + 2 oxidized ferredoxin [iron-sulfur] cluster (EC 1.14.19.35)
   no enzyme is linked to this step in the database
27. 1-18:3-2-18:2-digalactosyldiacylglycerol + dioxygen + 2 reduced ferredoxin [iron-sulfur] cluster + 2 H+ => 1-18:3-2-18:3-digalactosyldiacylglycerol + 2 H2O + 2 oxidized ferredoxin [iron-sulfur] cluster (EC 1.14.19.35)
   no enzyme is linked to this step in the database
28. 1-16:0-2-18:2-digalactosyldiacylglycerol + dioxygen + 2 reduced ferredoxin [iron-sulfur] cluster + 2 H+ => 1-16:0-2-18:3-digalactosyldiacylglycerol + 2 H2O + 2 oxidized ferredoxin [iron-sulfur] cluster (EC 1.14.19.35)
   no enzyme is linked to this step in the database

Genes (1): SPIPO21G0000200

The pathway described above is: glycolipid desaturation

Identifier: PWY-782
Synonyms: fatty acid desaturation; polyunsaturated glycolipid biosynthesis
Pathway class: Glycolipid Biosynthesis
Linked pathways: 1-18:2-2-18:2-monogalactosyldiacylglycerol -> galactolipid biosynthesis I; 1-16:0-2-18:2-digalactosyldiacylglycerol -> galactolipid biosynthesis I; 1-18:1-2-16:0-digalactosyldiacylglycerol -> galactolipid biosynthesis I; 1-18:2-2-18:2-digalactosyldiacylglycerol -> galactolipid biosynthesis I; 1-18:1-2-16:0-monogalactosyldiacylglycerol -> galactolipid biosynthesis I
Evidence in the reference record: computational

Summary (from the reference record of this pathway):
Fatty acids constitute a major component of plant membranes in the form of glycerolipids, mainly phosphoglycerolipids and glycosylglycerolipids. The majority of them have C16 or C18 carbon chains and are attached to the sn-1 and sn-2 positions of the glycerol backbone. In Arabidopsis, the major fatty acids are C16:0, C16:1, C16:2, C16:3, C18:1, C18:2, and C18:3. Unsaturated fatty acids are significant to membrane functions such as photosynthesis and cold tolerance. C16:3 and C18:3 together make up more than 90% of the fatty acid content of monogalactosyldiacylglycerol (MGDG), a major glycosylglycerolipid of leaf chloroplast membranes. C18:1 is desaturated from C18:0 in the form of stearoyl-ACP (oleate biosynthesis I (plants)) and is subsequently incorporated into glycerolipids. The rest of the unsaturated fatty acids, C16:1, C16:2, C16:3, C18:2 and C18:3, on the other hand, are desaturated from C16:0 or C18:1 after C16:0 and C18:1 are incorporated into glycerolipids. These latter desaturation processes are catalyzed by membrane-bound fatty acid desaturases, and occur in chloroplasts and ER. Fatty acid desaturation is best studied in Arabidopsis using desaturase mutants. The depicted glycosylglyceride desaturation pathway illustrates the biosynthesis of 18:3-16:3-MGDG and 18:3-18:3-DGDG, the two most abundant glycosylglycerolipid found in chloroplast membranes. It is noteworthy that desaturation occurs on both sn-1 and sn-2 acyl chains, and that the order of the desaturation steps on one chain versus the other is not known. Here, all the possible steps are presented.
